Organism: Davidia involucrata
Source: MapMan bin assignment (PLAZA 5.0)

Genes assigned to this bin (2):
- Dinv19555
- Dinv15783

MapMan bin: RNA processing > organelle machinery > post-transcriptional gene expression regulation > plastidial mRNA processing factor (PPR10)
Identifier: 16.11.5.3
Parent bin: RNA processing > organelle machinery > post-transcriptional gene expression regulation
